Organism: Populus trichocarpa
Source: MapMan bin assignment (PLAZA 5.0)

Genes assigned to this bin (5):
LOC18098100 LOC7460071 LOC7465237 LOC7466004 LOC7490654

MapMan bin: Cell cycle organisation > cell cycle control > regulation > MuvB/DREAM regulatory complexes > E2F-DP dimer > component E2F
Identifier: 13.1.2.1.4.1
Parent bin: Cell cycle organisation > cell cycle control > regulation > MuvB/DREAM regulatory complexes > E2F-DP dimer
